# Cytoskeleton organisation > actin and tubulin folding > post-CCT Tubulin folding pathway > TFC tubulin folding cofactors > cofactor (TFC-B)

Organism: Oryza alta
Source: MapMan bin assignment (PLAZA 5.0)

Genes assigned to this bin (2):
- GWHGAZTO032275
- GWHGAZTO046247

Identifier: 20.3.3.1.2
Parent bin: Cytoskeleton organisation > actin and tubulin folding > post-CCT Tubulin folding pathway > TFC tubulin folding cofactors
